Organism: Peronospora effusa. Proteins placed by automatic annotation (unreviewed entries).

Sub-pathway: GMP from XMP (L-Gln route)
Step 1 of 1: GMP synthase (glutamine-hydrolyzing) (EC 6.3.5.2). Genes: DD238_000948 (A0A3M6VIZ9)
  XMP + L-glutamine + ATP + H2O = GMP + L-glutamate + AMP + diphosphate + 2 H(+) [RHEA:11680]

Pathway: GMP biosynthesis (purine metabolism) in Peronospora effusa.
